A KEGG organism pathway
Organism: Vreelandella titanicae (Prokaryotes > Bacteria > other Gammaproteobacteria > Vreelandella)
Derived from the reference map by orthology, which does not show that the pathway is active here.
Only part of this genome's gene assignments is listed here.

Interactions and regulation (reference wiring, genes placed by orthology):
* Key: -> activation, -| inhibition, => induced expression, =| repressed expression, --- binding, -+- dissociation, ..> indirect effect, -/- lost interaction, ... state change.
* Orthophosphate is linked to phoR (relation type not given)
* phoR -> phoB (phosphorylation)
* Nitrate/Nitrite is linked to HZS52_17435 [narX] (relation type not given)
* HZS52_17435 [narX] -> narL (phosphorylation)
* narL => HZS52_17280 [narG]; narH; narI
* csrA => HZS52_18750 [barA]
* HZS52_18750 [barA] -> uvrY (phosphorylation)
* L-Noradrenaline/L-Adrenaline -> HZS52_04600 [qseC]/HZS52_05890 [qseC]/HZS52_20920 [qseC]
* Potassium cation -> HZS52_14585 [kdpD]
* Nitrogen is linked to glnL (relation type not given)
* glnL -> ntrC (phosphorylation)
* ntrC => glnA
* Succinate/(S)-Malate/L-Aspartate is linked to HZS52_04025 [dctB] (relation type not given)
* L-Noradrenaline/L-Adrenaline is linked to HZS52_04600 [qseC]/HZS52_05890 [qseC]/HZS52_20920 [qseC] (relation type not given)
* the complex of cheA/HZS52_08695 [cheA] + HZS52_03760 [tsr]/HZS52_07515 [mcp] -> cheY; cheB/HZS52_03765 [cheB] (phosphorylation)
* cheB/HZS52_03765 [cheB] -| HZS52_03760 [tsr]/HZS52_07515 [mcp] (demethylation)
* HZS52_03770 [cheR]/HZS52_08700 [cheR] -> HZS52_03760 [tsr]/HZS52_07515 [mcp] (methylation)

Genes:
* HZS52_09585: NAD-dependent malic enzyme [K00027; EC 1.1.1.38]
* HZS52_17280: nitrate reductase subunit alpha [K00370; EC 1.7.5.1, 1.7.99.-]
* narH (HZS52_17275): nitrate reductase subunit beta [K00371; EC 1.7.5.1, 1.7.99.-]
* narI (HZS52_17265): respiratory nitrate reductase subunit gamma [K00374; EC 1.7.5.1, 1.7.99.-]
* ccoN (HZS52_10460): cytochrome-c oxidase, cbb3-type subunit I [K00404; EC 7.1.1.9]
* ccoO (HZS52_10455): cytochrome c oxidase cbb3-type subunit II [K00405]
* ccoP (HZS52_10445): cytochrome c oxidase cbb3-type subunit III [K00406]
* HZS52_10450: CcoQ/FixQ family Cbb3-type cytochrome c oxidase assembly chaperone [K00407]
* petA (HZS52_19240): ubiquinol-cytochrome c reductase iron-sulfur subunit [K00411; EC 7.1.1.8]
* cydX (HZS52_09875): cytochrome bd-I oxidase subunit CydX [K00424; EC 7.1.1.7]
* HZS52_07220: cytochrome ubiquinol oxidase subunit I [K00425; EC 7.1.1.7]
* HZS52_09865: cytochrome ubiquinol oxidase subunit I [K00425; EC 7.1.1.7]
* HZS52_15995: cytochrome ubiquinol oxidase subunit I [K00425; EC 7.1.1.7]
* cydB (HZS52_07215): cytochrome d ubiquinol oxidase subunit II [K00426; EC 7.1.1.7]
* cydB (HZS52_09870): cytochrome d ubiquinol oxidase subunit II [K00426; EC 7.1.1.7]
* cydB (HZS52_16000): cytochrome d ubiquinol oxidase subunit II [K00426; EC 7.1.1.7]
* HZS52_03770: chemotaxis protein CheR [K00575; EC 2.1.1.80]
* HZS52_08700: protein-glutamate O-methyltransferase CheR [K00575; EC 2.1.1.80]
* HZS52_02435: acetyl-CoA C-acetyltransferase [K00626; EC 2.3.1.9]
* HZS52_14060: acetyl-CoA C-acyltransferase [K00626; EC 2.3.1.9]
* bktB (HZS52_14160): beta-ketothiolase BktB [K00626; EC 2.3.1.9]
* HZS52_17615: acetyl-CoA acetyltransferase [K00626; EC 2.3.1.9]
* HZS52_01455: [protein-PII] uridylyltransferase [K00990; EC 2.7.7.59]
* HZS52_22675: alkaline phosphatase family protein [K01113; EC 3.1.3.1]
* HZS52_15100: glutaminase [K01425; EC 3.5.1.2]
* HZS52_03240: beta-lactamase [K01467; EC 3.5.2.6]
* glnA (HZS52_03155): glutamate--ammonia ligase [K01915; EC 6.3.1.2]
* HZS52_18150: polysaccharide biosynthesis/export family protein [K01991]
* HZS52_16120: COX15/CtaA family protein [K02259; EC 1.17.99.9]
* dnaA (HZS52_04370): chromosomal replication initiator protein [K02313]
* flgM (HZS52_03975): negative regulator of flagellin synthesis FlgM [K02398]
* flhC (HZS52_03805): flagellar transcriptional activator FlhC [K02402]
* flhD (HZS52_03810): flagellar transcriptional activator FlhD [K02403]
* HZS52_07515: HAMP domain-containing protein [K03406]
* cheA (HZS52_03790): chemotaxis protein CheA [K03407; EC 2.7.13.3]
* HZS52_08695: response regulator [K03407; EC 2.7.13.3]
* HZS52_03765: chemotaxis response regulator protein-glutamate methylesterase [K03412; EC 3.1.1.61, 3.5.1.44]
* cheB (HZS52_08705): chemotaxis-specific protein-glutamate methyltransferase CheB [K03412; EC 3.1.1.61, 3.5.1.44]
* cheY (HZS52_03755): two-component system, chemotaxis family, chemotaxis protein CheY [K03413]
* csrA (HZS52_00315): carbon storage regulator [K03563]
* HZS52_18790: DegQ family serine endoprotease [K04771; EC 3.4.21.107]
* HZS52_03760: Tar ligand binding domain-containing protein [K05874]
* uraH (HZS52_10555): hydroxyisourate hydrolase [K07127; EC 3.5.2.17]
* msrP (HZS52_23720): methionine sulfoxide reductase catalytic subunit [K07147; EC 1.8.-.-]
* phoR (HZS52_04970): phosphate regulon sensor histidine kinase PhoR [K07636; EC 2.7.13.3]
* HZS52_10105: HAMP domain-containing protein [K07639; EC 2.7.13.3]
* HZS52_10855: HAMP domain-containing protein [K07642; EC 2.7.13.3]
* HZS52_04600: two-component sensor histidine kinase [K07645; EC 2.7.13.3]
* HZS52_05890: sensor histidine kinase [K07645; EC 2.7.13.3]
* HZS52_20920: sensor histidine kinase N-terminal domain-containing protein [K07645; EC 2.7.13.3]
* HZS52_14585: DUF4118 domain-containing protein [K07646; EC 2.7.13.3]
* phoB (HZS52_04965): two-component system, OmpR family, phosphate regulon response regulator PhoB [K07657]
* HZS52_17435: type IV pili methyl-accepting chemotaxis transducer N-terminal domain-containing protein [K07673; EC 2.7.13.3]
* HZS52_18750: response regulator [K07678; EC 2.7.13.3]
* narL (HZS52_17440): two-component system, NarL family, nitrate/nitrite response regulator NarL [K07684]
* uvrY (HZS52_13895): two-component system, NarL family, invasion response regulator UvrY [K07689]
* glnL (HZS52_03145): nitrogen regulation protein NR(II) [K07708; EC 2.7.13.3]
* ntrC (HZS52_03140): two-component system, NtrC family, nitrogen regulation response regulator GlnG [K07712]
* HZS52_23080: tripartite tricarboxylate transporter permease [K07793]
* HZS52_07500: tripartite tricarboxylate transporter TctB family protein [K07794]
* HZS52_23075: tripartite tricarboxylate transporter TctB family protein [K07794]
* HZS52_08015: M15 family metallopeptidase [K08641; EC 3.4.13.22]
* HZS52_04025: sensor histidine kinase [K10125; EC 2.7.13.3]
* dctP (HZS52_01060): TRAP transporter substrate-binding protein DctP [K11688]
* HZS52_05030: TRAP transporter substrate-binding protein [K11688]
* HZS52_05360: TRAP transporter substrate-binding protein [K11688]
* HZS52_05440: TRAP transporter substrate-binding protein [K11688]
* HZS52_06410: DctP family TRAP transporter solute-binding subunit [K11688]
* dctP (HZS52_06665): TRAP transporter substrate-binding protein DctP [K11688]
* HZS52_06900: TRAP transporter substrate-binding protein [K11688]
* HZS52_07885: TRAP transporter substrate-binding protein [K11688]
* HZS52_10725: DctP family TRAP transporter solute-binding subunit [K11688]
* HZS52_19955: TRAP transporter substrate-binding protein [K11688]
* dctP (HZS52_19985): TRAP transporter substrate-binding protein DctP [K11688]
* HZS52_22215: TRAP transporter substrate-binding protein [K11688]
* HZS52_05365: TRAP transporter small permease subunit [K11689]
* HZS52_05715: TRAP transporter small permease subunit [K11689]
* HZS52_07470: TRAP transporter small permease [K11689]
* HZS52_09125: TRAP transporter small permease subunit [K11689]
* HZS52_11490: TRAP transporter small permease [K11689]
* HZS52_17595: TRAP transporter small permease [K11689]
* HZS52_19950: TRAP transporter small permease [K11689]
* HZS52_05720: TRAP transporter large permease subunit [K11690]
* HZS52_19945: TRAP transporter large permease [K11690]
* HZS52_22070: TolC family outer membrane protein [K12340]
* HZS52_17140: HAMP domain-containing histidine kinase [K15011; EC 2.7.13.3]
* HZS52_18145: polysaccharide biosynthesis tyrosine autokinase [K16692; EC 2.7.10.3]
* msrQ (HZS52_23725): methionine sulfoxide reductase heme-binding subunit [K17247]
* HZS52_10775: hybrid sensor histidine kinase/response regulator [K20975; EC 2.7.13.3]
* HZS52_18155: low molecular weight phosphotyrosine protein phosphatase [K25307; EC 3.1.3.48]
* HZS52_19035: low molecular weight phosphotyrosine protein phosphatase [K25307; EC 3.1.3.48]

This pathway is Two-component system - Vreelandella titanicae.
KEGG pathway htt02020
Class: Environmental Information Processing > Signal transduction

Two-component signal transduction systems enable bacteria to sense, respond, and adapt to changes in their environment or in their intracellular state. Each two-component system consists of a sensor protein-histidine kinase (HK) and a response regulator (RR). In the prototypical two-component pathway, the sensor HK phosphorylates its own conserved His residue in response to a signal(s) in the environment. Subsequently, the phosphoryl group of HK is transferred onto a specific Asp residue on the RR. The activated RR can then effect changes in cellular physiology, often by regulating gene expression. Two-component pathways thus often enable cells to sense and respond to stimuli by inducing changes in transcription.
